# Cell wall organisation > cutin and suberin > cutin polyester biosynthesis > cutin synthase (DCR)

Organism: Lolium perenne
Source: MapMan bin assignment (PLAZA 5.0)

Genes assigned to this bin (1):
- V3.Lp_chr7_0.1G4716

Identifier: 21.9.5.3
Parent bin: Cell wall organisation > cutin and suberin > cutin polyester biosynthesis
